Corynebacterium pseudotuberculosis CS_10
========================================

Carbohydrate-active enzymes of this genome, by CAZy family (locus or protein name [GenBank protein]).
Taxonomy ID: 1719
Lineage: cellular organisms; Bacteria; Bacillati; Actinomycetota; Actinomycetes; Mycobacteriales; Corynebacteriaceae; Corynebacterium
Glycoside Hydrolases (GH) in 18 proteins; GlycosylTransferases (GT) in 22 proteins; Carbohydrate Esterases (CE) in 5 proteins; Carbohydrate-Binding Modules (CBM) in 3 proteins

GH3 (1): CPTB_01200 [AIG09256.1]
GH13 (2): CPTB_00118 [AIG08174.1]; CPTB_00961 [AIG09017.1]
GH15 (1): CPTB_01093 [AIG09149.1]
GH18 (1): CPTB_01247 [AIG09303.1]
GH25 (1): CPTB_00942 [AIG08998.1]
GH32 (1): CPTB_00191 [AIG08247.1]
GH33 (1): CPTB_00609 [AIG08665.1]
GH76 (1): CPTB_01284 [AIG09340.1]
GH77 (1): CPTB_01632 [AIG09688.1]
GH183 (1): CPTB_00809 [AIG08865.1]
GHnc (4): CPTB_00389 [AIG08445.1]; CPTB_00267 [AIG08323.1]; CPTB_00300 [AIG08356.1]; CPTB_00367 [AIG08423.1]
GT2 (4): CPTB_02177 [AIG10233.1]; CPTB_00483 [AIG08539.1]; CPTB_01171 [AIG09227.1]; CPTB_00896 [AIG08952.1]
GT4 (5): CPTB_00189 [AIG08245.1]; CPTB_01758 [AIG09814.1]; CPTB_00744 [AIG08800.1]; CPTB_00701 [AIG08757.1]; CPTB_02005 [AIG10061.1]
GT20 (1): CPTB_01395 [AIG09451.1]
GT28 (1): CPTB_01782 [AIG09838.1]
GT35 (1): CPTB_01833 [AIG09889.1]
GT39 (1): CPTB_00307 [AIG08363.1]
GT51 (2): CPTB_01086 [AIG09142.1]; CPTB_00801 [AIG08857.1]
GT53 (1): CPTB_00905 [AIG08961.1]
GT81 (1): CPTB_00195 [AIG08251.1]
GT85 (1): CPTB_00904 [AIG08960.1]
GT87 (1): CPTB_01123 [AIG09179.1]
GT89 (1): CPTB_01175 [AIG09231.1]
GT119 (2): CPTB_01781 [AIG09837.1]; CPTB_00973 [AIG09029.1]
CE1 (2): CPTB_01176 [AIG09232.1]; CPTB_01178 [AIG09234.1]
CE9 (1): CPTB_01060 [AIG09116.1]
CE14 (2): CPTB_00208 [AIG08264.1]; CPTB_00255 [AIG08311.1]
CBM48+GH13 (3): CPTB_01810 [AIG09866.1]; CPTB_00276 [AIG08332.1]; CPTB_00119 [AIG08175.1]